Lipoic acid metabolism - Fretibacterium fastidiosum
KEGG pathway sbr00785
Organism: Fretibacterium fastidiosum (Prokaryotes > Bacteria > Synergistota > Fretibacterium)
Genes are placed on KEGG's reference pathway by orthology. The organism may not use every step.
Only part of this genome's gene assignments is listed here.
Class: Metabolism > Metabolism of cofactors and vitamins

## Lipoic acid biosynthesis, plants and bacteria, octanoyl-ACP => dihydrolipoyl-E2/H (module M00881, partly present)
Step 1: Octanoyl-[acp] => [Lipoyl-carrier protein E2]-N6-octanoyl-L-lysine. Reaction R12427.
Step 2: [Lipoyl-carrier protein E2]-N6-octanoyl-L-lysine => Enzyme N6-(dihydrolipoyl)lysine. [Lipoyl-carrier protein E2]-N6-octanoyl-L-lysine + [Fe-S] cluster scaffold protein carrying a [4Fe-4S]2+ cluster + 2 S-Adenosyl-L-methionine + 2 Reduced [2Fe-2S] ferredoxin + 8 H+ <=> Enzyme N6-(dihydrolipoyl)lysine + [Fe-S] cluster scaffold protein + 2 Hydrogen sulfide + 4 Fe2+ + 2 L-Methionine + 2 5'-Deoxyadenosine + 2 Oxidized [2Fe-2S] ferredoxin (R12423, EC 2.8.1.8). Catalysed by lipoyl synthase: SY1_04200.
Step 3: From the substrate of step 1: Octanoyl-[acp] => [Glycine cleavage system H]-N6-octanoyl-L-lysine. Reaction R12428.
Step 4: [Glycine cleavage system H]-N6-octanoyl-L-lysine => Dihydrolipoylprotein. [Glycine cleavage system H]-N6-octanoyl-L-lysine + [Fe-S] cluster scaffold protein carrying a [4Fe-4S]2+ cluster + 2 S-Adenosyl-L-methionine + 2 Reduced [2Fe-2S] ferredoxin + 8 H+ <=> Dihydrolipoylprotein + [Fe-S] cluster scaffold protein + 2 Hydrogen sulfide + 4 Fe2+ + 2 L-Methionine + 2 5'-Deoxyadenosine + 2 Oxidized [2Fe-2S] ferredoxin (R12424, EC 2.8.1.8). Catalysed by lipoyl synthase: SY1_04200.

## Further reactions
- Enzyme N6-(dihydrolipoyl)lysine <=> Enzyme N6-(lipoyl)lysine. Enzyme N6-(dihydrolipoyl)lysine + NAD+ <=> Enzyme N6-(lipoyl)lysine + NADH + H+ (R07618, EC 1.8.1.4). Catalysed by dihydrolipoyl dehydrogenase: SY1_22540.
- Dihydrolipoylprotein <=> Lipoylprotein. Dihydrolipoylprotein + NAD+ <=> Lipoylprotein + NADH + H+ (R03815, EC 1.8.1.4). Catalysed by dihydrolipoyl dehydrogenase: SY1_22540.

## Other genes on the map
- SY1_05080: glycine cleavage system H protein [K02437]

## Modules complete in this genome
- Pyruvate oxidation, pyruvate => acetyl-CoA (M00307)
